# Glutathione metabolism - Bubalus bubalis (water buffalo)
KEGG pathway bbub00480
Organism: Bubalus bubalis (water buffalo) (Eukaryotes > Animals > Mammals > Artiodactyla)
The steps and any description are KEGG's general ones. This genome's genes are matched to them by orthology.
Class: Metabolism > Metabolism of other amino acids

## Glutathione biosynthesis, glutamate => glutathione (module M00118, complete in this genome)
1) L-Glutamate => gamma-L-Glutamyl-L-cysteine. ATP + L-Glutamate + L-Cysteine <=> ADP + Orthophosphate + gamma-L-Glutamyl-L-cysteine (R00894, EC 6.3.2.2). Catalysed by glutamate---cysteine ligase catalytic subunit: GCLC (102416069); glutamate---cysteine ligase regulatory subunit: GCLM (102413582).
2) gamma-L-Glutamyl-L-cysteine => Glutathione. ATP + gamma-L-Glutamyl-L-cysteine + Glycine <=> ADP + Orthophosphate + Glutathione (R00497, EC 6.3.2.3). Catalysed by glutathione synthase: GSS (102395689).

## Further reactions
- gamma-L-Glutamyl-L-cysteine => L-Cysteine + 5-Oxoproline. gamma-L-Glutamyl-L-cysteine <=> 5-Oxoproline + L-Cysteine (R02743, EC 4.3.2.9). Catalysed by gamma-glutamylcyclotransferase: GGCT (102412357).
- 5-Oxoproline => L-Glutamate. ATP + 5-Oxoproline + 2 H2O <=> ADP + Orthophosphate + L-Glutamate (R00251, EC 3.5.2.9). Catalysed by 5-oxoprolinase (ATP-hydrolysing): OPLAH (102391226).
- NADPH + Glutathione disulfide => NADP+ + Glutathione. 2 Glutathione + NADP+ <=> Glutathione disulfide + NADPH + H+ (R00115, EC 1.8.1.7). Catalysed by glutathione reductase (NADPH): GSR (102398142).
- Glutathione => Glutathione disulfide. Hydrogen peroxide + 2 Glutathione <=> Glutathione disulfide + 2 H2O (R00274, EC 1.11.1.9). Catalysed by glutathione peroxidase: GPX3 (102401218), GPX1 (102401699), GPX7 (102407351), GPX8 (102409369), GPX2 (102409693), 102415716, GPX6 (102416485).
- Glutathione => Cys-Gly + L-Glutamate. Glutathione + H2O <=> Cys-Gly + L-Glutamate (R00494, EC 3.4.19.13). Catalysed by gamma-glutamyltranspeptidase / glutathione hydrolase: GGT6 (102393603), GGT7 (102394617); gamma-glutamyltranspeptidase / glutathione hydrolase / leukotriene-C4 hydrolase: GGT5 (102400276), 102412993.
- Cys-Gly => Glycine + L-Cysteine. Cys-Gly + H2O <=> L-Cysteine + Glycine (R00899, EC 3.4.11.1, 3.4.11.2). Catalysed by aminopeptidase N: ANPEP (102407424); cytosol aminopeptidase: LAP3 (102392451).
- Glutathione + L-Amino acid => (5-L-Glutamyl)-L-amino acid + Cys-Gly. Glutathione + L-Amino acid <=> Cys-Gly + (5-L-Glutamyl)-L-amino acid (R01262, EC 2.3.2.2). Catalysed by gamma-glutamyltranspeptidase / glutathione hydrolase: GGT6, GGT7; gamma-glutamyltranspeptidase / glutathione hydrolase / leukotriene-C4 hydrolase: GGT5, 102412993.
- (5-L-Glutamyl)-L-amino acid <=> 5-Oxoproline + L-Amino acid (R03749, EC 4.3.2.9). Catalysed by gamma-glutamylcyclotransferase: GGCT.
- Glutathione => Glutathione disulfide. Insulin + 2 Glutathione <=> Reduced insulin + Glutathione disulfide (R02824, EC 1.8.4.2). Catalysed by protein-disulfide reductase (glutathione): TXNDC12 (102406947).
- Glutathione => Glutathione disulfide. Lipid hydroperoxide + 2 Glutathione <=> Lipid + Glutathione disulfide + 2 H2O (R03167, EC 1.11.1.12). Catalysed by phospholipid-hydroperoxide glutathione peroxidase: GPX4 (102404388).
- RX + Glutathione => R-S-Glutathione. RX + Glutathione <=> Halide + R-S-Glutathione (R03522, EC 2.5.1.18). Catalysed by glutathione S-transferase: MGST2 (102393812), GSTM3 (102395774), 102396303, 102397004, 102397766, 102398085, 102399010, 102399334, 102399664, 102399985, MGST1 (102400334), MGST3 (102402147), 102402218, 102402536, 102403194, 102412117, 102412874, GSTO2 (102413434), 102413809, 123464952; prostaglandin-H2 D-isomerase / glutathione transferase: HPGDS (102404824); glutathione S-transferase kappa 1: GSTK1 (102409242); glutathione S-transferase P: GSTP1 (102391835), 102395607; glutathione transferase: LANCL1 (102414977).
- R-S-Glutathione => R-S-Cysteinylglycine + L-Glutamate. R-S-Glutathione + H2O <=> R-S-Cysteinylglycine + L-Glutamate (R03916, EC 2.3.2.2). Catalysed by gamma-glutamyltranspeptidase / glutathione hydrolase: GGT6, GGT7; gamma-glutamyltranspeptidase / glutathione hydrolase / leukotriene-C4 hydrolase: GGT5, 102412993.
- R-S-Cysteinylglycine => S-Substituted L-cysteine + Glycine. R-S-Cysteinylglycine + H2O <=> S-Substituted L-cysteine + Glycine (R04951, EC 3.4.11.1, 3.4.11.2). Catalysed by aminopeptidase N: ANPEP; cytosol aminopeptidase: LAP3.
- S-Substituted L-cysteine + Acetyl-CoA => S-Substituted N-acetyl-L-cysteine. Acetyl-CoA + S-Substituted L-cysteine <=> CoA + S-Substituted N-acetyl-L-cysteine (R04950, EC 2.3.1.80). Catalysed by N-acetyltransferase 8: NAT8 (102392037).
- Glutathione => Glutathione disulfide. Protein dithiol + Glutathione disulfide <=> Protein disulfide + 2 Glutathione (R03915, EC 1.8.4.2). Catalysed by protein-disulfide reductase (glutathione): TXNDC12.
- Glutathione <=> Cys-Gly + 5-Oxoproline (R11861, EC 4.3.2.7). Catalysed by glutathione-specific gamma-glutamylcyclotransferase: CHAC2 (102405987), CHAC1 (102408690).
- Glutathione => Glutathione disulfide. 2 Glutathione + ROOH <=> Glutathione disulfide + H2O + ROH (R12578, EC 1.11.1.27). Catalysed by peroxiredoxin 6: PRDX6 (102410427).
- Spermidine => Spermine. S-Adenosylmethioninamine + Spermidine <=> 5'-Methylthioadenosine + Spermine (R02869, EC 2.5.1.22). Catalysed by spermine synthase: SMS (102399518).
- Tryparedoxin => Tryparedoxin disulfide. 2'-Deoxyribonucleoside diphosphate + Tryparedoxin disulfide + H2O <=> Ribonucleoside diphosphate + Tryparedoxin (R08363, EC 1.17.4.1). Catalysed by ribonucleoside-diphosphate reductase subunit M1: RRM1 (102401333); ribonucleoside-diphosphate reductase subunit M2: RRM2B (102389583), RRM2 (102389951), 102410819.
- Trypanothione => Trypanothione disulfide. 2'-Deoxyribonucleoside diphosphate + Trypanothione disulfide + H2O <=> Ribonucleoside diphosphate + Trypanothione (R08364, EC 1.17.4.1). Catalysed by ribonucleoside-diphosphate reductase subunit M1: RRM1; ribonucleoside-diphosphate reductase subunit M2: RRM2B, RRM2, 102410819.
- NADP+ => NADPH. Isocitrate + NADP+ <=> 2-Oxoglutarate + CO2 + NADPH + H+ (R00267, EC 1.1.1.42). Catalysed by isocitrate dehydrogenase: IDH2 (102411277), IDH1 (102412518).
- NADP+ => NADPH. 6-Phospho-D-gluconate + NADP+ <=> D-Ribulose 5-phosphate + CO2 + NADPH + H+ (R01528, EC 1.1.1.44). Catalysed by 6-phosphogluconate dehydrogenase: PGD (102412248).
- NADP+ => NADPH. beta-D-Glucose 6-phosphate + NADP+ <=> D-Glucono-1,5-lactone 6-phosphate + NADPH + H+ (R02736, EC 1.1.1.363, 1.1.1.49). Catalysed by glucose-6-phosphate 1-dehydrogenase: G6PD (102393742).
- L-Ornithine => Putrescine. L-Ornithine <=> Putrescine + CO2 (R00670, EC 4.1.1.17). Catalysed by ornithine decarboxylase: 102400836, 102401599, ODC1 (102415533).
- Putrescine => Spermidine. S-Adenosylmethioninamine + Putrescine <=> 5'-Methylthioadenosine + Spermidine (R01920, EC 2.5.1.16). Catalysed by spermidine synthase: SRM (102416324).
- Cadaverine => Aminopropylcadaverine. S-Adenosylmethioninamine + Cadaverine <=> 5'-Methylthioadenosine + Aminopropylcadaverine (R08359, EC 2.5.1.16). Catalysed by spermidine synthase: SRM.

## Compounds on the reference map, across all species
NADPH; NADP+; Acetyl-CoA; L-Glutamate; Glycine; Glutathione; Ascorbate; L-Ornithine; L-Cysteine; Glutathione disulfide; Putrescine; L-Amino acid; Spermidine; gamma-L-Glutamyl-L-cysteine; Spermine; RX; Cys-Gly; Cadaverine; 5-Oxoproline; Trypanothione; R-S-Glutathione; Trypanothione disulfide; Bis-gamma-glutamylcystine; (5-L-Glutamyl)-L-amino acid; Dehydroascorbate; S-Substituted L-cysteine; S-Substituted N-acetyl-L-cysteine; R-S-Cysteinylglycine; Glutathionylspermidine; Glutathionylspermine; Bis(glutathionyl)spermine; Bis(glutathionyl)spermine disulfide; Aminopropylcadaverine; Glutathionylaminopropylcadaverine; Homotrypanothione; Homotrypanothione disulfide; Tryparedoxin; Tryparedoxin disulfide

## Modules complete in this genome
- Glutathione biosynthesis, glutamate => glutathione (M00118)

## Related pathways
- Arginine biosynthesis; Alanine, aspartate and glutamate metabolism; Cysteine and methionine metabolism; Taurine and hypotaurine metabolism
